Organism: Chlamydomonas reinhardtii
Source: MapMan bin assignment (MapMan 3, JGI v5.5)

Subgroup 1 (1):
- CHLRE_05g245550v5 (uncharacterized protein)

MapMan bin: signalling > phosphinositides > phosphatidylinositol 4-kinase;signalling
Parent bin: signalling > phosphinositides
Child terms with annotated genes: signalling > phosphinositides > phosphatidylinositol 4-kinase;signalling > phosphinositides (1)
